# Chromatin organisation > DNA methylation > RNA-directed DNA methylation (RdDM) pathway > downstream SUVH-DNAJ methylation reader complex > chaperone component DNAJ1/2

Organism: Olea europaea
Source: MapMan bin assignment (PLAZA 5.0)

Genes assigned to this bin (5):
Oeu027057.1 Oeu014191.1 Oeu043020.1 Oeu061174.2 Oeu027059.2

Identifier: 12.5.1.16.2
Parent bin: Chromatin organisation > DNA methylation > RNA-directed DNA methylation (RdDM) pathway > downstream SUVH-DNAJ methylation reader complex
